A KEGG organism pathway
Organism: Ylistrum balloti (Ballot's saucer scallop) (Eukaryotes > Animals > other Protostomes > Mollusks)
Projected from a reference pathway through KEGG orthologs, so not all of it need apply to this organism.
Only part of this genome's gene assignments is listed here.

## Reactions
Phosphatidylcholine <=> Arachidonate. Phosphatidylcholine + H2O <=> 1-Acyl-sn-glycero-3-phosphocholine + Arachidonate (R01317, EC 3.1.1.4). Catalysed by cytosolic phospholipase A2: 132558786; calcium-independent phospholipase A2: 132565155; HRAS-like suppressor 3: 132550745.
Arachidonate => Prostaglandin G2. Arachidonate + 2 Oxygen <=> Prostaglandin G2 (R01590, EC 1.14.99.1). Catalysed by prostaglandin-endoperoxide synthase 2: 132554417.
Prostaglandin G2 => Prostaglandin H2. Prostaglandin H2 + Acceptor + H2O <=> Prostaglandin G2 + Reduced acceptor (R00073, EC 1.14.99.1). Catalysed by prostaglandin-endoperoxide synthase 2: 132554417.
Prostaglandin H2 <=> Prostaglandin E2 (R02265, EC 5.3.99.3). Catalysed by microsomal prostaglandin-E synthase 2: 132545505; cytosolic prostaglandin-E synthase: 132547199.
(5Z,13E)-11alpha-Hydroxy-9,15-dioxoprost-5,13-dienoate => (5Z)-11alpha-Hydroxy-9,15-dioxoprostanoate. (5Z)-11alpha-Hydroxy-9,15-dioxoprostanoate + NAD+ <=> (5Z,13E)-11alpha-Hydroxy-9,15-dioxoprost-5,13-dienoate + NADH + H+ (R04556, EC 1.3.1.48). Catalysed by prostaglandin reductase 3: 132562171; prostaglandin reductase 2: 132563060.
(5Z,13E)-11alpha-Hydroxy-9,15-dioxoprost-5,13-dienoate => (5Z)-11alpha-Hydroxy-9,15-dioxoprostanoate. (5Z)-11alpha-Hydroxy-9,15-dioxoprostanoate + NADP+ <=> (5Z,13E)-11alpha-Hydroxy-9,15-dioxoprost-5,13-dienoate + NADPH + H+ (R04557, EC 1.3.1.48). Catalysed by prostaglandin reductase 3: 132562171; prostaglandin reductase 2: 132563060.
Prostaglandin H2 <=> Prostaglandin D2 (R02266, EC 5.3.99.2). Catalysed by prostaglandin-H2 D-isomerase / glutathione transferase: 132550957.
Prostaglandin H2 => Prostaglandin F2alpha. Thioredoxin + Prostaglandin H2 <=> Thioredoxin disulfide + Prostaglandin F2alpha (R09506, EC 1.11.1.20). Catalysed by prostamide/prostaglandin F2alpha synthase: 132546775.
15(S)-HPETE <=> 15H-11,12-EETA (R07042, EC 1.14.14.1). Catalysed by cytochrome P450 family 2 subfamily J: 132544729.
15H-11,12-EETA => 11,12,15-THETA. 15H-11,12-EETA + H2O <=> 11,12,15-THETA (R07044, EC 1.14.14.1). Catalysed by cytochrome P450 family 2 subfamily J: 132544729.
15(S)-HPETE <=> 11H-14,15-EETA (R07043, EC 1.14.14.1). Catalysed by cytochrome P450 family 2 subfamily J: 132544729.
11H-14,15-EETA => 11,14,15-THETA. 11H-14,15-EETA + H2O <=> 11,14,15-THETA (R07045, EC 1.14.14.1). Catalysed by cytochrome P450 family 2 subfamily J: 132544729.
Arachidonate => 5(S)-HPETE. Arachidonate + Oxygen <=> 5(S)-HPETE (R01595, EC 1.13.11.34). Catalysed by arachidonate 5-lipoxygenase: 132543891.
5(S)-HPETE => Leukotriene A4. 5(S)-HPETE <=> Leukotriene A4 + H2O (R03058, EC 1.13.11.34). Catalysed by arachidonate 5-lipoxygenase: 132543891.
Leukotriene A4 => Leukotriene B4. Leukotriene A4 + H2O <=> Leukotriene B4 (R03057, EC 3.3.2.6). Catalysed by leukotriene-A4 hydrolase: 132555373.
Leukotriene B4 => 12-Keto-leukotriene B4. Leukotriene B4 + NAD+ <=> 12-Keto-leukotriene B4 + H+ + NADH (R03863, EC 1.3.1.48). Catalysed by prostaglandin reductase 3: 132562171; prostaglandin reductase 2: 132563060.
Leukotriene B4 => 12-Keto-leukotriene B4. Leukotriene B4 + NADP+ <=> 12-Keto-leukotriene B4 + H+ + NADPH (R03864, EC 1.3.1.48). Catalysed by prostaglandin reductase 3: 132562171; prostaglandin reductase 2: 132563060.
Arachidonate => 19(S)-HETE. Arachidonate + [Reduced NADPH---hemoprotein reductase] + Oxygen <=> 19(S)-HETE + [Oxidized NADPH---hemoprotein reductase] + H2O (R07046, EC 1.14.14.1). Catalysed by cytochrome P450 family 2 subfamily J: 132544729.
Arachidonate => 14,15-EET. Arachidonate + Oxygen + NADPH + H+ <=> 14,15-EET + NADP+ + H2O (R07048, EC 1.14.14.1). Catalysed by cytochrome P450 family 2 subfamily B: 132557564; cytochrome P450 family 2 subfamily J: 132544729.
Arachidonate => 11,12-EET. Arachidonate + Oxygen + NADPH + H+ <=> 11,12-EET + NADP+ + H2O (R07050, EC 1.14.14.1). Catalysed by cytochrome P450 family 2 subfamily B: 132557564; cytochrome P450 family 2 subfamily J: 132544729.
Arachidonate => 8,9-EET. Arachidonate + Oxygen + NADPH + H+ <=> 8,9-EET + NADP+ + H2O (R07051, EC 1.14.14.1). Catalysed by cytochrome P450 family 2 subfamily B: 132557564; cytochrome P450 family 2 subfamily J: 132544729.
Arachidonate => 5,6-EET. Arachidonate + Oxygen + NADPH + H+ <=> 5,6-EET + NADP+ + H2O (R07052, EC 1.14.14.1). Catalysed by cytochrome P450 family 2 subfamily B: 132557564; cytochrome P450 family 2 subfamily J: 132544729.

Name of this pathway: Arachidonic acid metabolism - Ylistrum balloti (Ballot's saucer scallop)
KEGG pathway yba00590
Class: Metabolism > Lipid metabolism
